# Carbohydrate metabolism > plastidial glycolysis > phosphoglycerate mutase

Organism: Lotus japonicus
Source: MapMan bin assignment (MapMan store resource 543)

Genes assigned to this bin (3):
- lotjagi1g1v0147800
- lotjagi1g1v0245800
- lotjagi4g1v0399800

Identifier: 3.12.6
Parent bin: Carbohydrate metabolism > plastidial glycolysis
